Organism: Ketogulonicigenium robustum. Proteins placed by automatic annotation (unreviewed entries).

Member: anhydro-N-acetylmuramic acid kinase (EC 2.7.1.170). Genes: anmK (BVG79_00533, A0A1W6NXB8)
  1,6-anhydro-N-acetyl-beta-muramate + ATP + H2O = N-acetyl-D-muramate 6-phosphate + ADP + H(+) [RHEA:24952]

Pathway: 1,6-anhydro-N-acetylmuramate degradation (amino-sugar metabolism) in Ketogulonicigenium robustum.
